Organism: Haloferax sulfurifontis ATCC BAA-897. Proteins placed by automatic annotation (unreviewed entries).

Sub-pathway: 5-aminolevulinate from L-glutamyl-tRNA(Glu)
Step 1 of 2: glutamyl-tRNA reductase (EC 1.2.1.70). Genes: hemA (C441_14369, M0HZW0)
  (S)-4-amino-5-oxopentanoate + tRNA(Glu) + NADP(+) = L-glutamyl-tRNA(Glu) + NADPH + H(+) [RHEA:12344]
Step 2 of 2: glutamate-1-semialdehyde 2,1-aminomutase (EC 5.4.3.8). Genes: hemL (C441_15485, M0I313)
  (S)-4-amino-5-oxopentanoate = 5-aminolevulinate [RHEA:14265]

Sub-pathway: coproporphyrinogen-III from 5-aminolevulinate
Step 1 of 4: porphobilinogen synthase (EC 4.2.1.24). Genes: C441_15515 (M0HYX2)
  2 5-aminolevulinate = porphobilinogen + 2 H2O + H(+) [RHEA:24064]

Pathway: protoporphyrin-IX biosynthesis (porphyrin-containing compound metabolism) in Haloferax sulfurifontis ATCC BAA-897.
